# Acvrl1
Organism: Rattus norvegicus
Protein name: Activin receptor type-1-like

Ligands in cell-cell communication lists:
- Bmp10 (Bone morphogenetic protein 10): listed by ConnectomeDB2025; inferred from the human pair; PMID 17068149, 22718755, 32238803
- Bmp6 (Bone morphogenetic protein 6): listed by ConnectomeDB2025; inferred from the human pair; PMID 10504300
- Gdf2: listed by ConnectomeDB2025; inferred from the human pair; PMID 15851468, 17068149, 17311849, 19956691, 22718755, 23029472, 32238803
- Gdf9: listed by ConnectomeDB2025; inferred from the human pair; PMID 14684852
- Tgfb1 (Transforming growth factor beta-1 proprotein): listed by ConnectomeDB2025; inferred from the human pair; PMID 10716993
- Tgfb3 (Transforming growth factor beta-3 proprotein): listed by ConnectomeDB2025; inferred from the human pair; PMID 10187774